Organism: Paragemmobacter kunshanensis. Proteins placed by automatic annotation (unreviewed entries).

Sub-pathway: FAD from FMN
Step 1 of 1: FAD synthase (EC 2.7.7.2); riboflavin kinase (EC 2.7.1.26). Genes: G5V65_06965 (A0A6M1TZI9)
  FMN + ATP + H(+) = FAD + diphosphate [RHEA:17237]
  riboflavin + ATP = FMN + ADP + H(+) [RHEA:14357]

Pathway: FAD biosynthesis (cofactor biosynthesis) in Paragemmobacter kunshanensis.
